Ligand: IL18
Organism: Callithrix jacchus

Receptors in cell-cell communication lists:
1. CD48: listed by ConnectomeDB2025; inferred from the human pair; PMID 15760905
2. IL18R1: listed by ConnectomeDB2025; inferred from the human pair; PMID 15760905, 25500532, 9325300
3. IL18RAP: listed by ConnectomeDB2025; inferred from the human pair; PMID 25500532